One subsystem of EMBL GEMs Halomonas gudaonensis CGMCC 1 6133, a genome-scale metabolic model of Halomonas gudaonensis CGMCC 1 6133: 34 reactions and 17 genes.
The model file names no subsystems; reactions are grouped by the subsystem or pathway that their identifiers have in BiGG, VMH, KEGG or MetaCyc, so a group may be only a fragment of its pathway.

1. 3-methylbutanoic acid transport via diffusion (extracellular to periplasm)
   3-Methylbutanoic acid [extracellular space] <-> 3-Methylbutanoic acid [periplasm]
   Genes: WP_089684308.1

2. 4-hydroxybenzaldehyde transport via diffusion (extracellular to periplasm)
   4-Hydroxybenzaldehyde [extracellular space] <-> 4-Hydroxybenzaldehyde [periplasm]
   Genes: WP_089684308.1

3. Arsenate transporter (extracellular to periplasm)
   Arsenate [extracellular space] <-> Arsenate [periplasm]
   Genes: WP_089684308.1

4. Butanol transport via diffusion (extracellular to periplasm)
   Butanol [extracellular space] <-> Butanol [periplasm]
   Genes: WP_089684308.1

5. Benzaldehyde transport via diffusion (Extra-organism to periplasm)
   Benzaldehyde [periplasm] <-> Benzaldehyde [extracellular space]
   Genes: WP_089684308.1

6. CHOLS LPAREN ex RPAREN
   Choline sulfate [extracellular space] <-> Choline sulfate [periplasm]
   Genes: WP_089682388.1

7. Chloramphenicol transport via TolC system
   Chloramphenicol [periplasm] + H+ [periplasm] -> H+ [cytosol] + Chloramphenicol [extracellular space]
   Genes: WP_089681917.1 and WP_089683591.1 and WP_089683593.1

8. Cromate transport via diffusion (extracellular to periplasm)
   Chromate [extracellular space] <-> Chromate [periplasm]
   Genes: WP_089684308.1

9. Fatty acid (dodecanoate) transport via facilitated irreversible diffusion (extracellular to periplasm)
   Dodecanoate (n-C12:0) [extracellular space] -> Dodecanoate (n-C12:0) [periplasm]
   Genes: WP_089683973.1

10. Doxorubicin transport via TolC system
   Doxorubicin [periplasm] + H+ [periplasm] -> H+ [cytosol] + Doxorubicin [extracellular space]
   Genes: WP_089681917.1 and WP_089683591.1 and WP_089683593.1

11. Ferric-dicitrate transport via ton system (extracellular)
   Fe(III)dicitrate [extracellular space] + H+ [periplasm] -> H+ [cytosol] + Fe(III)dicitrate [periplasm]
   Genes: (WP_089682144.1 and WP_089682284.1 and WP_089682351.1 and WP_089684134.1) or (WP_089682144.1 and WP_089682351.1 and WP_089684134.1 and WP_089684662.1)

12. Fe-enterobactin transport via ton system (extracellular)
   Fe-enterobactin [extracellular space] + H+ [periplasm] -> H+ [cytosol] + Fe-enterobactin [periplasm]

13. Ferroxamine transport via ton system (extracellular)
   Ferroxamine [extracellular space] + H+ [periplasm] -> H+ [cytosol] + Ferroxamine [periplasm]
   Genes: (WP_089682284.1 and WP_089682351.1 and WP_089684134.1 and WP_089684188.1) or (WP_089682351.1 and WP_089684134.1 and WP_089684188.1 and WP_089684662.1) or (WP_089682351.1 and WP_089684134.1 and WP_089684662.1 and WP_089688450.1)

14. Fusidic acid transport via TolC system
   Fusidic acid [periplasm] + H+ [periplasm] -> H+ [cytosol] + Fusidic acid [extracellular space]
   Genes: WP_089681917.1 and WP_089683591.1 and WP_089683593.1

15. Guanine transport via diffusion (extracellular to periplasm)
   Guanine [extracellular space] <-> Guanine [periplasm]
   Genes: WP_089684308.1

16. Hexadecanoate transport via facilitated irreversible diffusion (extracellular to periplasm)
   Hexadecanoate (n-C16:0) [extracellular space] -> Hexadecanoate (n-C16:0) [periplasm]
   Genes: WP_089683973.1

17. Hexadecenoate transport via facilitated irreversible diffusion (extracellular to periplasm)
   Hexadecenoate (n-C16:1) [extracellular space] -> Hexadecenoate (n-C16:1) [periplasm]
   Genes: WP_089683973.1

18. 4-hydroxyphenylacetate transport via diffusion (extracellular to periplasm)
   4-Hydroxyphenylacetate [extracellular space] <-> 4-Hydroxyphenylacetate [periplasm]
   Genes: WP_089688249.1 or WP_089688295.1

19. Isobutyrate transport via diffusion (extracellular to periplasm)
   Isobutyrate [extracellular space] <-> Isobutyrate [periplasm]
   Genes: WP_089684308.1

20. KDO(2)-lipid IV A transport via vector (periplasm to extracellular)
   KDO(2)-lipid IV(A) [periplasm] -> KDO(2)-lipid IV(A) [extracellular space]

21. Minocycline transport via TolC system
   H+ [periplasm] + Minocycline [periplasm] -> H+ [cytosol] + Minocycline [extracellular space]
   Genes: WP_089681917.1 and WP_089683591.1 and WP_089683593.1

22. Octadecanoate transport via facilitated irreversible diffusion (extracellular to periplasm)
   Octadecanoate (n-C18:0) [extracellular space] -> Octadecanoate (n-C18:0) [periplasm]
   Genes: WP_089683973.1

23. Octadecenoate (n-C18:1) transport via facilitated irreversible diffusion (extracellular to periplasm)
   Octadecenoate (n-C18:1) [extracellular space] -> Octadecenoate (n-C18:1) [periplasm]
   Genes: WP_089683973.1

24. Oxalate:Formate antiporter (extracellular to periplasm)
   Oxalate [extracellular space] <-> Oxalate [periplasm]
   Genes: WP_089684308.1

25. Salmochelin S4 Fe III transport via ton system extracellular
   H+ [periplasm] + Salmochelin-S4-Fe-III [extracellular space] -> H+ [cytosol] + Salmochelin-S4-Fe-III [periplasm]
   Genes: (WP_089682284.1 and WP_089682351.1 and WP_089683090.1 and WP_089684134.1) or (WP_089682351.1 and WP_089683090.1 and WP_089684134.1 and WP_089684662.1) or (WP_089682351.1 and WP_089684134.1 and WP_089684186.1 and WP_089684662.1)

26. Toluene  outer membrane porin transport
   Toluene [extracellular space] <-> Toluene [periplasm]
   Genes: WP_089684308.1

27. Tetradecanoate transport via facilitated irreversible diffusion (extracellular to periplasm)
   Tetradecanoate (n-C14:0) [extracellular space] -> Tetradecanoate (n-C14:0) [periplasm]
   Genes: WP_089683973.1

28. Tetradecenoate transport via facilitated irreversible diffusion (extracellular to periplasm)
   Tetradecenoate (n-C14:1) [extracellular space] -> Tetradecenoate (n-C14:1) [periplasm]
   Genes: WP_089683973.1

29. Tetracycline transport via TolC system
   H+ [periplasm] + Tetracycline [periplasm] -> H+ [cytosol] + Tetracycline [extracellular space]
   Genes: WP_089681917.1 and WP_089683591.1 and WP_089683593.1

30. Vanillin transport via diffusion  extracellular to periplasm
   Vanillin [extracellular space] <-> Vanillin [periplasm]

31. Novobiocin transport via diffusion (extracellular to periplasm)
   Novobiocin [extracellular space] <-> Novobiocin [periplasm]
   Genes: none (spontaneous)

32. Novobiocin transport via TolC system
   H+ [periplasm] + Novobiocin [periplasm] -> H+ [cytosol] + Novobiocin [extracellular space]
   Genes: WP_089681917.1 and WP_089683591.1 and WP_089683593.1

33. Rifampin transport via diffusion (extracellular to periplasm)
   Rifampin [extracellular space] <-> Rifampin [periplasm]
   Genes: none (spontaneous)

34. Rifampin transport via TolC system
   H+ [periplasm] + Rifampin [periplasm] -> H+ [cytosol] + Rifampin [extracellular space]
   Genes: WP_089681917.1 and WP_089683591.1 and WP_089683593.1

Genes: WP_089684308.1, WP_089682388.1, WP_089681917.1, WP_089683591.1, WP_089683593.1, WP_089683973.1, WP_089682144.1, WP_089682284.1, WP_089682351.1, WP_089684134.1, WP_089684662.1, WP_089684188.1, WP_089688450.1, WP_089688249.1, WP_089688295.1, WP_089683090.1, WP_089684186.1

Subsystem: Transport, Outer Membrane